Vibrio cholerae infection - Halopseudomonas maritima
KEGG pathway harr05110
Organism: Halopseudomonas maritima (Prokaryotes > Bacteria > other Gammaproteobacteria > Halopseudomonas)
The steps and any description are KEGG's general ones. This genome's genes are matched to them by orthology.
Class: Human Diseases > Infectious disease: bacterial

Genes:
- HV822_04000: hypothetical protein [K10954]
- HV822_15215: hypothetical protein [K10954]
